Aliivibrio_finisterrensis_MAG_01_testmultiplegenomes (TheMEMOLab/SalmonMicrobialGenomeAtlas_SMGA): genome-scale metabolic model of Aliivibrio finisterrensis
File Aliivibrio_finisterrensis_MAG_01_testmultiplegenomes.mat in the GitHub repository TheMEMOLab/SalmonMicrobialGenomeAtlas_SMGA.

The model has 959 reactions, 966 metabolites and 478 genes. Metabolites by compartment: cytosol 864, extracellular space 102.
The model file names no subsystems; reactions are grouped by the subsystem or pathway that their identifiers have in BiGG, VMH, KEGG or MetaCyc, so a group may be only a fragment of its pathway.

Subsystems (reactions, genes):
- Reactions with no subsystem: 220, 119
- Transport: 119, 87
- Exchange/demand reaction: 102, 0
- Purine metabolism: 59, 46
- Pyrimidine metabolism: 47, 22
- Fatty acid biosynthesis: 21, 8
- Porphyrin and chlorophyll metabolism: 20, 10
- Lipopolysaccharide biosynthesis: 19, 10
- Glycolysis / Gluconeogenesis: 18, 16
- Arginine and proline metabolism: 18, 16
- Ubiquinone and other terpenoid-quinone biosynthesis: 16, 12
- Cysteine and methionine metabolism: 14, 9
- Fatty acid elongation: 14, 4
- Glycine, serine and threonine metabolism: 12, 15
- Phenylalanine, tyrosine and tryptophan biosynthesis: 12, 8
- Lysine biosynthesis: 11, 8
- Terpenoid backbone biosynthesis: 11, 8
- Amino sugar and nucleotide sugar metabolism: 10, 7
- Nicotinate and nicotinamide metabolism: 10, 12
- Alanine, aspartate and glutamate metabolism: 10, 15
- Valine, leucine and isoleucine biosynthesis: 10, 8
- Pentose phosphate pathway: 10, 10
- Riboflavin metabolism: 9, 6
- Pantothenate and CoA biosynthesis: 9, 7
- Fatty Acid Degradation: 9, 5
- Vitamin B6 metabolism: 8, 6
- Citrate cycle (TCA cycle): 8, 8
- One carbon pool by folate: 7, 6
- Methane metabolism: 6, 5
- Thiamine metabolism: 6, 4
- Folate biosynthesis: 6, 6
- Peptidoglycan biosynthesis: 6, 4
- Pyruvate metabolism: 5, 6
- Streptomycin biosynthesis: 5, 1
- biotin biosynthesis I: 5, 3
- Glutathione metabolism: 4, 6
- Nitrogen metabolism: 4, 3
- Lysine degradation: 4, 3
- Propanoate metabolism: 4, 5
- Valine, leucine and isoleucine degradation: 4, 4
- Exchange and demand reactions: 3, 0
- D-Glutamine and D-glutamate metabolism: 3, 3
- Glyoxylate and dicarboxylate metabolism: 3, 4
- Sulfur metabolism: 3, 7
- Carbon fixation in photosynthetic organisms: 3, 4
- superpathway of chorismate metabolism: 3, 2
- Taurine and hypotaurine metabolism: 2, 2
- Carbon fixation pathways in prokaryotes: 2, 5
- Glycerophospholipid metabolism: 2, 1
- beta-Alanine metabolism: 2, 2
- Inositol phosphate metabolism: 2, 1
- Galactose metabolism: 2, 2
- adenosylcobalamin biosynthesis II (aerobic): 2, 1
- long-chain fatty acid activation: 2, 4
- Lipid A-core biosynthesis (E. coli K-12): 2, 0
- thiazole biosynthesis II (aerobic bacteria): 2, 2
- iron reduction and absorption: 1, 0
- pyruvate fermentation to acetate and lactate I: 1, 5
- Pentose and glucuronate interconversions: 1, 0
- D-Alanine metabolism: 1, 1
- glycerol degradation V: 1, 1
- Butanoate metabolism: 1, 4
- superpathway of (Kdo)2-lipid A biosynthesis: 1, 1
- Glycerolipid metabolism: 1, 1
- sedoheptulose bisphosphate bypass: 1, 1
- L-lysine biosynthesis I: 1, 1
- Fructose and mannose metabolism: 1, 1
- Histidine metabolism: 1, 1
- Tryptophan metabolism: 1, 0
- Tyrosine metabolism: 1, 2
- rubber biosynthesis: 1, 1
- poly(ribitol phosphate) wall teichoic acid biosynthesis I (B. subtilis): 1, 1
- Phenylalanine metabolism: 1, 2
- formaldehyde oxidation II (glutathione-dependent): 1, 1
- ophiobolin F biosynthesis: 1, 1
- S-adenosyl-L-methionine cycle I: 1, 2
- aerobic respiration I (cytochrome c): 1, 8
- superpathway of phospholipid biosynthesis I (bacteria): 1, 1
- heterolactic fermentation: 1, 1
- thiamine diphosphate biosynthesis I (E. coli): 1, 1
- lipoate biosynthesis and incorporation III (Bacillus): 1, 1
- L-lysine degradation VII: 1, 0
- thiazole biosynthesis I (facultative anaerobic bacteria): 1, 1
- methylerythritol phosphate pathway I: 1, 1
- methanogenesis from H2 and CO2: 1, 1

Biomass reaction GramNegativeBiomass auto biomass: 40.1102 ATP + 35.5403 H2O + 0.00280616 Thiamine diphosphate + 0.00280616 Riboflavin + 0.00280616 Nicotinamide adenine dinucleotide + 0.00280616 Fe2+ + 0.00280616 Iron (Fe3+) + 0.00280616 Nicotinamide adenine dinucleotide phosphate + 0.00280616 Reduced glutathione + 0.00280616 Coenzyme A + 0.0908319 UTP + 0.00280616 FMN + 0.00280616 Flavin adenine dinucleotide oxidized + 0.00280616 Pyridoxal 5'-phosphate + 0.127801 L-Methionine + 0.00280616 S-Adenosyl-L-methionine + 0.219088 L-Glutamine + 0.219088 L-Glutamate + 0.427934 L-Alanine + 0.00280616 Protoheme + 0.135407 GTP + 0.200831 L-Aspartate + 0.50987 Glycine + 0.00280616 UDP-N-acetyl-D-glucosamine + 0.285438 L-Lysine + 0.0841036 CTP + 0.00280616 Sulfate + 0.246697 L-Arginine + 0.200831 L-Asparagine + 0.179456 L-Serine + 0.120677 L-Tyrosine + 0.0761465 L-Cysteine + 0.00280616 5,6,7,8-Tetrahydrofolate + 0.00280616 10-Formyltetrahydrofolate + 0.00280616 5-Methyltetrahydrofolate + 0.0192589 DATP + 0.352233 L-Valine + 0.184355 L-Proline + 0.211073 L-Threonine + 0.00280616 Adenosylcobalamin + 0.0127858 DGTP + 0.0192589 DTTP + 0.0127858 DCTP + 0.00280616 Siroheme + 0.0250106 Undecaprenyl diphosphate + 0.00280616 Zinc + 0.375389 L-Leucine + 0.241799 L-Isoleucine + 0.0792636 L-Histidine + 0.154519 L-Phenylalanine + 0.00280616 ACP + 0.00280616 Calcium + 0.00280616 Copper + 0.00280616 Potassium + 0.00280616 Manganese + 0.00280616 Spermidine + 0.0472019 L-Tryptophan + 0.00280616 Putrescine + 0.00280616 Chloride + 0.00280616 Co2+ + 0.00280616 Menaquinone 8 + 0.00280616 2-Demethylmenaquinone 8 + 0.0250106 Core oligosaccharide lipid A + 0.00280616 Magnesium + 0.00280616 Ubiquinone-8 + 0.0311453 Phosphatidylglycerol (dioctadecanoyl, n-C18:0) + 0.0311453 Phosphatidylethanolamine (dioctadecanoyl, n-C18:0) + 0.00280616 Biotin + 0.0250106 PGP + 0.0311453 Cardiolipin (tetraoctadecanoyl, n-C18:0) + proteinsynth + dnarep + rnatrans => 40 H+ + 40 ADP + 39.9972 Phosphate + Biomass: total + 0.484607 Diphosphate + 0.00280616 5,6-Dimethylbenzimidazole + 0.00280616 Cobinamide + 0.00280616 Apoprotein + 0.0250106 PGPm1